L-proline degradation into L-glutamate in Ophiocordyceps polyrhachis-furcata BCC 54312

Class: Amino-acid degradation. Proteins placed by automatic annotation (unreviewed entries).

Sub-pathway: L-glutamate from L-proline
Step 2 of 2: L-glutamate gamma-semialdehyde dehydrogenase (EC 1.2.1.88). Genes: L249_5851 (A0A367L0F1)
  L-glutamate 5-semialdehyde + NAD(+) + H2O = L-glutamate + NADH + 2 H(+) [RHEA:30235]
